Organism: Sediminibacterium ginsengisoli. Proteins placed by automatic annotation (unreviewed entries).

Sub-pathway: ADP-L-glycero-beta-D-manno-heptose from D-glycero-beta-D-manno-heptose 7-phosphate
Step 4 of 4: ADP-glyceromanno-heptose 6-epimerase (EC 5.1.3.20). Genes: hldD (SAMN04488132_10722, A0A1T4PXS8)
  ADP-D-glycero-beta-D-manno-heptose = ADP-L-glycero-beta-D-manno-heptose [RHEA:17577]

Pathway: ADP-L-glycero-beta-D-manno-heptose biosynthesis (nucleotide-sugar biosynthesis) in Sediminibacterium ginsengisoli.
